Organism: Campylobacter rectus RM3267. Proteins placed by automatic annotation (unreviewed entries).

Sub-pathway: L-isoleucine from 2-oxobutanoate
Step 1 of 4: acetolactate synthase (EC 2.2.1.6). Genes: ilvB (CAMRE0001_2961, B9D614), ilvN (CAMRE0001_2962, B9D615)
  2 pyruvate + H(+) = (2S)-2-acetolactate + CO2 [RHEA:25249]
Step 2 of 4: ketol-acid reductoisomerase (NADP(+)) (EC 1.1.1.86); ketol-acid reductoisomerase [NAD(P)(+)] (EC 1.1.1.383). Genes: ilvC (CAMRE0001_0666, B9D1K3)
  (2R)-2,3-dihydroxy-3-methylbutanoate + NADP(+) = (2S)-2-acetolactate + NADPH + H(+) [RHEA:22068]
  (2R,3R)-2,3-dihydroxy-3-methylpentanoate + NADP(+) = (S)-2-ethyl-2-hydroxy-3-oxobutanoate + NADPH + H(+) [RHEA:13493]
Step 3 of 4: dihydroxy-acid dehydratase (EC 4.2.1.9). Genes: ilvD (CAMRE0001_0312, B9CYA2)
  (2R)-2,3-dihydroxy-3-methylbutanoate = 3-methyl-2-oxobutanoate + H2O [RHEA:24809]
  (2R,3R)-2,3-dihydroxy-3-methylpentanoate = (S)-3-methyl-2-oxopentanoate + H2O [RHEA:27694]
Step 4 of 4: branched-chain-amino-acid transaminase (EC 2.6.1.42). Genes: ilvE (CAMRE0001_2310, B9D5F4)
  L-leucine + 2-oxoglutarate = 4-methyl-2-oxopentanoate + L-glutamate [RHEA:18321]
  L-isoleucine + 2-oxoglutarate = (S)-3-methyl-2-oxopentanoate + L-glutamate [RHEA:24801]
  L-valine + 2-oxoglutarate = 3-methyl-2-oxobutanoate + L-glutamate [RHEA:24813]

Pathway: L-isoleucine biosynthesis (amino-acid biosynthesis) in Campylobacter rectus RM3267.
